Organism: Rattus norvegicus (translated from human by orthology)
Evidence: text mining, prediction, high-throughput screens or automatic expansion of pathway diagrams; not curated as such by hand

Text-mined or predicted regulation:
Prkacb acts on [this gene product] [NetworKIN; PMID 17570479]
D4A1T1 induces transcription of [this gene product] [ExTRI; PMID 11274056, 18500823]
A0A8J8XG14 induces transcription of [this gene product] [ExTRI; PMID 12101420]
A6JNM5 induces transcription of [this gene product] [ExTRI; PMID 12101420]
Dnmt3a (DNA (cytosine-5)-methyltransferase 3A) induces transcription of [this gene product] [ExTRI; PMID 12101420]
Jun (Transcription factor Jun) induces transcription of [this gene product] [ExTRI; PMID 21196933]
Mbd2 induces transcription of [this gene product] [ExTRI, ReMap, DoRothEA confidence D; PMID 11274056]
Mecom induces transcription of [this gene product] [ExTRI; PMID 18500823]
Ncor1 induces transcription of [this gene product] [ExTRI; PMID 23658227]
Ncor2 induces transcription of [this gene product] [ExTRI; PMID 23658227]
Nr6a1 induces transcription of [this gene product] [ExTRI; PMID 21608077]
Zbtb7a induces transcription of [this gene product] [ExTRI; PMID 23658227]
Transcription factors without a cited paper, each regulates transcription of [this gene product]: A0A8I5ZMQ8, Egr1, Ets1, Fos, Hnf4a, Mitf, Tfap2c [PAZAR, DoRothEA confidence D]; E2f4 [ARACNe-GTEx, PAZAR, DoRothEA confidence D]; Irf2, [this gene product], Neurod1, Nrf1, Rara, Thap1 [ReMap, DoRothEA confidence D]; Snapc4 [ARACNe-GTEx, ReMap, DoRothEA confidence C]

Target: Mbd3
Identifier: F7EY92